Phosphatidylethanolamine biosynthesis in Mucilaginibacter pineti

Class: Phospholipid metabolism. Proteins placed by automatic annotation (unreviewed entries).

Sub-pathway: phosphatidylethanolamine from CDP-diacylglycerol
Step 2 of 2: phosphatidylserine decarboxylase (EC 4.1.1.65). Genes: psd (SAMN05216464_109132, A0A1G7FMZ8)
  a 1,2-diacyl-sn-glycero-3-phospho-L-serine + H(+) = a 1,2-diacyl-sn-glycero-3-phosphoethanolamine + CO2 [RHEA:20828]
